# Peptidoglycan biosynthesis - Peptoniphilus genitalis
KEGG pathway pgk00550
Organism: Peptoniphilus genitalis (Prokaryotes > Bacteria > other Bacillota > Peptoniphilus)
Derived from the reference map by orthology, which does not show that the pathway is active here.
Only part of this genome's gene assignments is listed here.
Class: Metabolism > Glycan biosynthesis and metabolism

## Reactions
  UDP-N-acetyl-alpha-D-glucosamine => UDP-N-acetyl-3-(1-carboxyvinyl)-D-glucosamine. Phosphoenolpyruvate + UDP-N-acetyl-alpha-D-glucosamine <=> UDP-N-acetyl-3-(1-carboxyvinyl)-D-glucosamine + Orthophosphate (R00660, EC 2.5.1.7). Catalysed by UDP-N-acetylglucosamine 1-carboxyvinyltransferase: murA (M9426_05200).
  UDP-N-acetyl-3-(1-carboxyvinyl)-D-glucosamine => UDP-N-acetylmuramate. UDP-N-acetylmuramate + NAD+ <=> UDP-N-acetyl-3-(1-carboxyvinyl)-D-glucosamine + NADH + H+ (R03191, EC 1.3.1.98). Catalysed by UDP-N-acetylmuramate dehydrogenase: murB (M9426_02805).
  UDP-N-acetylmuramate => UDP-N-acetylmuramoyl-L-alanine. ATP + UDP-N-acetylmuramate + L-Alanine <=> ADP + Orthophosphate + UDP-N-acetylmuramoyl-L-alanine (R03193, EC 6.3.2.8). Catalysed by UDP-N-acetylmuramate--alanine ligase: murC (M9426_08100).
  UDP-N-acetylmuramoyl-L-alanine => UDP-N-acetylmuramoyl-L-alanyl-D-glutamate. ATP + UDP-N-acetylmuramoyl-L-alanine + D-Glutamate <=> ADP + Orthophosphate + UDP-N-acetylmuramoyl-L-alanyl-D-glutamate (R02783, EC 6.3.2.9). Catalysed by UDP-N-acetylmuramoylalanine--D-glutamate ligase: murD (M9426_08375).
  UDPMurNAc(oyl-L-Ala-D-gamma-Glu-L-Lys-D-Ala-D-Ala) + di-trans,poly-cis-Undecaprenyl phosphate => MurAc(oyl-L-Ala-D-gamma-Glu-L-Lys-D-Ala-D-Ala)-diphospho-undecaprenol. UDPMurNAc(oyl-L-Ala-D-gamma-Glu-L-Lys-D-Ala-D-Ala) + di-trans,poly-cis-Undecaprenyl phosphate <=> UMP + MurAc(oyl-L-Ala-D-gamma-Glu-L-Lys-D-Ala-D-Ala)-diphospho-undecaprenol (R05629, EC 2.7.8.13). Catalysed by phospho-N-acetylmuramoyl-pentapeptide-transferase: mraY (M9426_08370).
  MurAc(oyl-L-Ala-D-gamma-Glu-L-Lys-D-Ala-D-Ala)-diphospho-undecaprenol => Undecaprenyl-diphospho-N-acetylmuramoyl-(N-acetylglucosamine)-L-alanyl-gamma-D-glutamyl-L-lysyl-D-alanyl-D-alanine. MurAc(oyl-L-Ala-D-gamma-Glu-L-Lys-D-Ala-D-Ala)-diphospho-undecaprenol + UDP-N-acetyl-alpha-D-glucosamine <=> Undecaprenyl-diphospho-N-acetylmuramoyl-(N-acetylglucosamine)-L-alanyl-gamma-D-glutamyl-L-lysyl-D-alanyl-D-alanine + UDP (R05662, EC 2.4.1.227). Catalysed by UDP-N-acetylglucosamine--N-acetylmuramyl-(pentapeptide) pyrophosphoryl-undecaprenol N-acetylglucosamine transferase: murG (M9426_08385).
  UDP-N-acetylmuramoyl-L-alanyl-D-glutamyl-6-carboxy-L-lysyl-D-alanyl-D-alanine + di-trans,poly-cis-Undecaprenyl phosphate => Undecaprenyl-diphospho-N-acetylmuramoyl-L-alanyl-D-glutamyl-meso-2,6-diaminopimeloyl-D-alanyl-D-alanine. UDP-N-acetylmuramoyl-L-alanyl-D-glutamyl-6-carboxy-L-lysyl-D-alanyl-D-alanine + di-trans,poly-cis-Undecaprenyl phosphate <=> UMP + Undecaprenyl-diphospho-N-acetylmuramoyl-L-alanyl-D-glutamyl-meso-2,6-diaminopimeloyl-D-alanyl-D-alanine (R05630, EC 2.7.8.13). Catalysed by phospho-N-acetylmuramoyl-pentapeptide-transferase: mraY.
  Undecaprenyl-diphospho-N-acetylmuramoyl-L-alanyl-D-glutamyl-meso-2,6-diaminopimeloyl-D-alanyl-D-alanine => Undecaprenyl-diphospho-N-acetylmuramoyl-(N-acetylglucosamine)-L-alanyl-D-glutamyl-meso-2,6-diaminopimeloyl-D-alanyl-D-alanine. Undecaprenyl-diphospho-N-acetylmuramoyl-L-alanyl-D-glutamyl-meso-2,6-diaminopimeloyl-D-alanyl-D-alanine + UDP-N-acetyl-alpha-D-glucosamine <=> Undecaprenyl-diphospho-N-acetylmuramoyl-(N-acetylglucosamine)-L-alanyl-D-glutamyl-meso-2,6-diaminopimeloyl-D-alanyl-D-alanine + UDP (R05032, EC 2.4.1.227). Catalysed by UDP-N-acetylglucosamine--N-acetylmuramyl-(pentapeptide) pyrophosphoryl-undecaprenol N-acetylglucosamine transferase: murG.
  UDP-N-acetyl-3-(1-carboxyvinyl)-D-glucosamine => UDP-N-acetylmuramate. UDP-N-acetylmuramate + NADP+ <=> UDP-N-acetyl-3-(1-carboxyvinyl)-D-glucosamine + NADPH + H+ (R03192, EC 1.3.1.98). Catalysed by UDP-N-acetylmuramate dehydrogenase: murB.

## Other genes on the map
  M9426_00105: penicillin-binding transpeptidase domain-containing protein [K05364]
